Organism: Marine Group I thaumarchaeote SCGC RSA3. Proteins placed by automatic annotation (unreviewed entries).

Sub-pathway: GMP from XMP (L-Gln route)
Step 1 of 1: GMP synthase (glutamine-hydrolyzing) (EC 6.3.5.2). Genes: SCCGRSA3_01478 (A0A087RVP9)
  XMP + L-glutamine + ATP + H2O = GMP + L-glutamate + AMP + diphosphate + 2 H(+) [RHEA:11680]

Pathway: GMP biosynthesis (purine metabolism) in Marine Group I thaumarchaeote SCGC RSA3.
